Path2Models BMID000000141329: Folate biosynthesis
Organism: Nectria haematococca (strain 77-13-4 / ATCC MYA-4622 / FGSC 9596 / MPVI)
20 reactions and 12 genes.
The model assigns no subsystems; reactions are grouped by the KEGG pathway of their KEGG reaction, so a group may be only a fragment of its pathway. Arrows are two-way because the pipeline did not curate directions.

1. dihydrofolate:NAD+ oxidoreductase, EC 1.5.1.3
   H(+) + NADH(2-) + folate ⇌ dihydrofolate(2-) + NAD(+)  (intracellular)
   Genes: NECHADRAFT_92925

2. 5,6,7,8-tetrahydrofolate:NAD+ oxidoreductase, EC 1.5.1.3
   H(+) + NADH(2-) + dihydrofolate(2-) ⇌ (6S)-5,6,7,8-tetrahydrofolate + NAD(+)  (intracellular)
   Genes: NECHADRAFT_92925

3. 5,6,7,8-tetrahydrofolate:NAD+ oxidoreductase, EC 1.5.1.3
   2 H(+) + 2 NADH(2-) + folate ⇌ (6S)-5,6,7,8-tetrahydrofolate + 2 NAD(+)  (intracellular)
   Genes: NECHADRAFT_92925

4. 5,6,7,8-tetrahydrofolate:NADP+ oxidoreductase, EC 1.5.1.3
   H(+) + dihydrofolate(2-) + NADPH ⇌ NADP(+) + (6S)-5,6,7,8-tetrahydrofolate  (intracellular)
   Genes: NECHADRAFT_92925

5. dihydrofolate:NADP+ oxidoreductase, EC 1.5.1.3
   H(+) + NADPH + folate ⇌ dihydrofolate(2-) + NADP(+)  (intracellular)
   Genes: NECHADRAFT_92925

6. 7,8-dihydropteroate:L-glutamate ligase (ADP-forming), EC 6.3.2.12, 6.3.2.17
   H(+) + dihydrofolate(2-) + ADP + phosphate ⇌ ATP + L-glutamate + 7,8-dihydropteroate  (intracellular)
   Genes: NECHADRAFT_4290 or NECHADRAFT_90362

7. 2-amino-4-hydroxy-6-hydroxymethyl-7,8-dihydropteridine-diphosphate:4-aminobenzoate 2-amino-4-hydroxydihydropteridine-6-methenyltransferase, EC 2.5.1.15
   2-Amino-4-hydroxy-6-hydroxymethyl-7,8-dihydropteridine diphosphate + 4-aminobenzoate ⇌ diphosphate(3-) + 7,8-dihydropteroate  (intracellular)
   Genes: NECHADRAFT_32861

8. 2-amino-4-hydroxy-6-hydroxymethyl-7,8-dihydropteridine:4-aminobenzoate 2-amino-4-hydroxydihydropteridine-6-methenyltransferase, EC 2.5.1.15
   H2O + 7,8-dihydropteroate ⇌ 4-aminobenzoate + 2-amino-6-(hydroxymethyl)-7,8-dihydropteridin-4-ol  (intracellular)
   Genes: NECHADRAFT_32861

9. ATP:2-amino-4-hydroxy-6-hydroxymethyl-7,8-dihydropteridine 6'-pyrophosphotransferase, EC 2.7.6.3
   H(+) + 2-Amino-4-hydroxy-6-hydroxymethyl-7,8-dihydropteridine diphosphate + AMP ⇌ ATP + 2-amino-6-(hydroxymethyl)-7,8-dihydropteridin-4-ol  (intracellular)
   Genes: NECHADRAFT_32861

10. GTP 8,9-lyase (cyclic pyranopterin monophosphate-forming), EC 4.1.99.18
   H2O + GTP ⇌ diphosphate(3-) + cyclic pyranopterin monophosphate hydrate  (intracellular)
   Genes: NECHADRAFT_92765

11. R09395
   cyclic pyranopterin monophosphate hydrate + 2 a sulfur acceptor ⇌ Molybdopterin  (intracellular)
   Genes: NECHADRAFT_36245

12. chorismate:L-glutamine aminotransferase, EC 2.6.1.85
   chorismate(2-) + L-glutamine zwitterion ⇌ 4-amino-4-deoxychorismate(1-) + L-glutamate  (intracellular)
   Genes: NECHADRAFT_85014

13. Tetrahydrofolyl-[Glu](n):L-glutamate gamma-ligase (ADP-forming), EC 6.3.2.17
   Tetrahydrofolyl-[Glu](n) + ATP + L-glutamate ⇌ Tetrahydrofolyl-[Glu](n) + ADP + phosphate  (intracellular)
   Genes: NECHADRAFT_4290 or NECHADRAFT_90362

14. Tetrahydrofolate:L-glutamate gamma-ligase (ADP-forming), EC 6.3.2.17
   ATP + (6S)-5,6,7,8-tetrahydrofolate + L-glutamate ⇌ a tetrahydrofolate-glutamate + ADP + phosphate  (intracellular)
   Genes: NECHADRAFT_4290 or NECHADRAFT_90362

15. 5,6,7,8-tetrahydrofolate:NADP+ oxidoreductase, EC 1.5.1.3
   2 H(+) + 2 NADPH + folate ⇌ 2 NADP(+) + (6S)-5,6,7,8-tetrahydrofolate  (intracellular)
   Genes: NECHADRAFT_92925

16. 2-Amino-4-hydroxy-6-(erythro-1,2,3-trihydroxypropyl) dihydropteridine triphosphate hydrolase, EC 3.5.4.16
   H(+) + H2O + 7,8-dihydroneopterin 3'-triphosphate(4-) ⇌ 2,5-Diamino-6-(5'-triphosphoryl-3',4'-trihydroxy-2'-oxopentyl)- amino-4-oxopyrimidine  (intracellular)
   Genes: NECHADRAFT_85123

17. 2,5-Diaminopyrimidine nucleoside triphosphate mutase, EC 3.5.4.16
   H(+) + triaminopyrimidine triphosphate ⇌ 2,5-Diamino-6-(5'-triphosphoryl-3',4'-trihydroxy-2'-oxopentyl)- amino-4-oxopyrimidine  (intracellular)
   Genes: NECHADRAFT_85123

18. GTP 8,9-hydrolase, EC 3.5.4.16
   H(+) + H2O + GTP ⇌ Formamidopyrimidine nucleoside triphosphate  (intracellular)
   Genes: NECHADRAFT_85123

19. formamidopyrimidine nucleoside triphosphate amidohydrolase, EC 3.5.4.16
   H2O + Formamidopyrimidine nucleoside triphosphate ⇌ 2 H(+) + formate + triaminopyrimidine triphosphate  (intracellular)
   Genes: NECHADRAFT_85123

20. 2-Amino-4-hydroxy-6-(erythro-1,2,3-trihydroxypropyl) dihydropteridine triphosphate phosphohydrolase (alkaline optimum), EC 3.1.3.1
   3 H2O + 7,8-dihydroneopterin 3'-triphosphate(4-) ⇌ 2 H(+) + 3 phosphate + 7,8-dihydroneopterin  (intracellular)
   Genes: NECHADRAFT_39397 or NECHADRAFT_49419 or NECHADRAFT_62079 or NECHADRAFT_95126